Organism: Elaeis guineensis
Source: MapMan bin assignment (PLAZA 5.0)

Genes assigned to this bin (1):
- p5.00_sc00014_p0092

MapMan bin: Chromatin organisation > nucleosome remodeling > ISWI chromatin remodeling complexes > ISWI-CDM complex > component MSI3
Identifier: 12.4.2.2.2
Parent bin: Chromatin organisation > nucleosome remodeling > ISWI chromatin remodeling complexes > ISWI-CDM complex
